Pathway: Butanoate metabolism - Cardiobacterium hominis
KEGG pathway chj00650
Organism: Cardiobacterium hominis (Prokaryotes > Bacteria > other Gammaproteobacteria > Cardiobacterium)
The steps and any description are KEGG's general ones. This genome's genes are matched to them by orthology.
Only part of this genome's gene assignments is listed here.
Class: Metabolism > Carbohydrate metabolism

[Reactions]
- Acetoacetyl-CoA + Acetyl-CoA => (S)-3-Hydroxy-3-methylglutaryl-CoA. (S)-3-Hydroxy-3-methylglutaryl-CoA + CoA <=> Acetyl-CoA + H2O + Acetoacetyl-CoA (R01978, EC 2.3.3.10). Catalysed by hydroxymethylglutaryl-CoA synthase: pksG (NCTC10426_01116).
- Succinate <=> Fumarate. Quinone + Succinate <=> Hydroquinone + Fumarate (R02164, EC 1.3.5.1). Catalysed by succinate dehydrogenase flavoprotein subunit: frdA (NCTC10426_01415); succinate dehydrogenase iron-sulfur subunit: frdB (NCTC10426_01416); succinate dehydrogenase subunit C: frdC (NCTC10426_01417); succinate dehydrogenase subunit D: frdD (NCTC10426_01418).
- Pyruvate => Acetyl-CoA. Acetyl-CoA + Formate <=> CoA + Pyruvate (R00212, EC 2.3.1.54). Catalysed by formate C-acetyltransferase: pflB (NCTC10426_00227).
- Pyruvate => (S)-2-Acetolactate. (S)-2-Acetolactate + CO2 <=> 2 Pyruvate (R00226, EC 2.2.1.6). Catalysed by acetolactate synthase I/II/III large subunit: ilvI (NCTC10426_02155); acetolactate synthase I/III small subunit: ilvH (NCTC10426_02156).
- Butanal => Butanoyl-CoA. Butanal + CoA + NAD+ <=> Butanoyl-CoA + NADH + H+ (R01172, EC 1.2.1.10). Catalysed by acetaldehyde dehydrogenase / alcohol dehydrogenase: adhE (NCTC10426_01232).
